A KEGG organism pathway
Organism: Kangiella sediminilitoris (Prokaryotes > Bacteria > other Gammaproteobacteria > Kangiella)
The steps and any description are KEGG's general ones. This genome's genes are matched to them by orthology.

[Genes]
KS2013_1315: heat shock protein 90 [K04079]
KS2013_1137: Heat shock protein Hsp20 [K13993]

Name of this pathway: Protein processing in endoplasmic reticulum - Kangiella sediminilitoris
KEGG pathway ksd04141
Class: Genetic Information Processing > Folding, sorting and degradation
